# Lipid metabolism > lipid trafficking > endoplasmic reticulum-plasma membrane lipid transfer > endoplasmic reticulum-plasma membrane tethering protein (SYTa/b/c)

Organism: Carpinus fangiana
Source: MapMan bin assignment (PLAZA 5.0)

Genes assigned to this bin (1):
- Cfa001658

Identifier: 5.8.1.2
Parent bin: Lipid metabolism > lipid trafficking > endoplasmic reticulum-plasma membrane lipid transfer
